A KEGG organism pathway
Organism: Qingshengfaniella alkalisoli (Prokaryotes > Bacteria > Alphaproteobacteria > Qingshengfaniella)
Genes are placed on KEGG's reference pathway by orthology. The organism may not use every step.
Only part of this genome's gene assignments is listed here.

## Genes
metH (FPZ52_08540): 5-methyltetrahydrofolate--homocysteine methyltransferase [K00548; EC 2.1.1.13]
FPZ52_02115: glycine hydroxymethyltransferase [K00600; EC 2.1.2.1]

Name of this pathway: Folate transport and metabolism - Qingshengfaniella alkalisoli
KEGG pathway lit04981
Class: Organismal Systems > Digestive system
